One subsystem of EMBL GEMs Proteiniclasticum ruminis DSM 24773, a genome-scale metabolic model of Proteiniclasticum ruminis DSM 24773: 22 reactions and 35 genes.
The model file names no subsystems; reactions are grouped by the subsystem or pathway that their identifiers have in BiGG, VMH, KEGG or MetaCyc, so a group may be only a fragment of its pathway.

- D-Glycerate 2-phosphate <=> H2O + Phosphoenolpyruvate in the cytosol. Enolase (EC 4.2.1.11), encoded by WP_031573520.1.
- ADP + H+ + Phosphoenolpyruvate => ATP + Pyruvate in the cytosol. Pyruvate kinase (EC 2.7.1.40), encoded by WP_031574565.1.
- L-Lactate + NAD+ <=> H+ + NADH + Pyruvate in the cytosol. L-lactate dehydrogenase (EC 1.1.1.27), encoded by WP_031577958.1 or WP_051651620.1.
- ATP + H2O + Pyruvate => AMP + 2 H+ + Phosphoenolpyruvate + Phosphate in the cytosol. Phosphoenolpyruvate synthase (EC 2.7.9.2), encoded by WP_031574123.1.
- NAD+ + Dihydrolipolprotein => H+ + NADH + Lipoylprotein in the cytosol. Glycine-cleavage complex (EC 1.8.1.4), encoded by WP_031573051.1 or (WP_031573051.1 and WP_031573053.1 and WP_031573055.1 and WP_031573057.1).
- D-Glycerate 2-phosphate <=> 3-Phospho-D-glycerate in the cytosol. Phosphoglycerate mutase (EC 5.4.2.12), encoded by WP_031573522.1 or WP_031575012.1.
- 3-Phospho-D-glycerate + ATP <=> 3-Phospho-D-glyceroyl phosphate + ADP in the cytosol. Phosphoglycerate kinase (EC 2.7.2.3), encoded by WP_031573526.1 or WP_051651657.1.
- Glyceraldehyde 3-phosphate + NAD+ + Phosphate <=> 3-Phospho-D-glyceroyl phosphate + H+ + NADH in the cytosol. Glyceraldehyde-3-phosphate dehydrogenase (EC 1.2.1.59), encoded by WP_031573528.1.
- D-Fructose 6-phosphate <=> Dihydroxyacetone + Glyceraldehyde 3-phosphate in the cytosol. Fructose 6-phosphate aldolase (EC 4.1.2), no gene assigned.
- D-Fructose 1,6-bisphosphate <=> Dihydroxyacetone phosphate + Glyceraldehyde 3-phosphate in the cytosol. Fructose-bisphosphate aldolase (EC 4.1.2.13), encoded by WP_031573635.1 or WP_031577646.1.
- Dihydroxyacetone phosphate <=> Glyceraldehyde 3-phosphate in the cytosol. Triose-phosphate isomerase (EC 5.3.1.1), encoded by WP_031573524.1 or WP_051651657.1.
- D-Fructose 1,6-bisphosphate + H2O => D-Fructose 6-phosphate + Phosphate in the cytosol. Fructose-bisphosphatase (EC 3.1.3.11), encoded by WP_036909382.1.
- ATP + D-Fructose 6-phosphate => ADP + D-Fructose 1,6-bisphosphate + H+ in the cytosol. Phosphofructokinase (EC 2.7.1.11), encoded by WP_031574568.1 or WP_031574722.1 or WP_031576428.1.
- D-Fructose 6-phosphate + Diphosphate => D-Fructose 1,6-bisphosphate + H+ + Phosphate in the cytosol. Phosphofructokinase (ppi-dependent (EC 2.7.1.90), encoded by WP_031574373.1.
- D-Glucose 6-phosphate <=> D-Fructose 6-phosphate in the cytosol. Glucose-6-phosphate isomerase (EC 5.3.1.9), encoded by WP_031577474.1.
- D-Glucose 6-phosphate + H2O => D-Glucose + Phosphate in the cytosol. Glucose-6-phosphate phosphatase (EC 3.1.3.9), encoded by WP_031577048.1.
- ATP + D-Glucose => ADP + D-Glucose 6-phosphate + H+ in the cytosol. Hexokinase (D-glucose:ATP) (EC 2.7.1.2), encoded by WP_031577742.1 or WP_031577791.1.
- Glycogen => Branching glycogen in the cytosol. 1,4-alpha-glucan branching enzyme (glycogen -> bglycogen) (EC 2.4.1.18), encoded by WP_031575931.1.
- Branching glycogen + Phosphate => D-Glucose 1-phosphate in the cytosol. Glycogen phosphorylase (EC 2.4.1.1), encoded by WP_031576556.1.
- ATP + D-Glucose 1-phosphate + H+ => ADPglucose + Diphosphate in the cytosol. Glucose-1-phosphate adenylyltransferase (EC 2.7.7.27), encoded by WP_031575933.1 or WP_031575936.1 or WP_031577185.1.
- ADPglucose => ADP + Glycogen + H+ in the cytosol. Glycogen synthase (ADPGlc) (EC 2.4.1.21), encoded by WP_031575939.1 or WP_031577174.1.
- Glycogen + Phosphate => D-Glucose 1-phosphate in the cytosol. Glycogen phosphorylase, encoded by WP_031573249.1 or WP_031575931.1 or WP_031575941.1 or WP_031576556.1.

Subsystem: Glycolysis / Gluconeogenesis